A KEGG organism pathway
Organism: Brachybacterium avium (Prokaryotes > Bacteria > Actinomycetota > Brachybacterium)
Derived from the reference map by orthology, which does not show that the pathway is active here.
Only part of this genome's gene assignments is listed here.

## Reactions
D-Tagaturonate <=> D-Fructuronate (R11624, EC 5.1.2.7). Catalysed by tagaturonate epimerase: CFK39_11610.
D-Ribulose 5-phosphate <=> D-Xylulose 5-phosphate (R01529, EC 5.1.3.1). Catalysed by ribulose-phosphate 3-epimerase: rpe (CFK39_00565).

The pathway described above: Pentose and glucuronate interconversions - Brachybacterium avium
KEGG pathway brv00040
Class: Metabolism > Carbohydrate metabolism
